Organism: Octodon degus. Proteins placed by automatic annotation (unreviewed entries).

Sub-pathway: succinyl-CoA from propanoyl-CoA
Step 1 of 3: propionyl-CoA carboxylase (EC 6.4.1.3). Genes: Pcca (A0A6P3F3Q8)
  propanoyl-CoA + hydrogencarbonate + ATP = (S)-methylmalonyl-CoA + ADP + phosphate + H(+) [RHEA:23720]
  butanoyl-CoA + hydrogencarbonate + ATP = (2S)-ethylmalonyl-CoA + ADP + phosphate + H(+) [RHEA:59520]

Pathway: propanoyl-CoA degradation (metabolic intermediate metabolism) in Octodon degus.
